# propranolol pharmacodynamics pathway

Organism: Ictidomys tridecemlineatus
Source: Rat Genome Database Pathway Ontology annotations
Evidence codes: ISO sequence orthology

The pathway of propanolol-target interaction and of the biochemical or physiological responses to drug. The drug is non-selective blocker of adrenergic receptor beta. Genetic variations can cause differences in the response of the organism to the drug.

Genes annotated directly: ISO from SMPDB (59):
Abcc8 Abcc9 Adrb1 Agtr1 Atp1a1 Atp1a3 Atp1b1 Atp1b2 Atp1b3 Atp1b4 Atp2a2 Cacna1c Cacna1g Cacna1h Cacna2d2 Cacnb1 Calm1 Chrm2 Dlg1 Fxyd2 Hcn4 Itpr1 Kcna5 Kcnd3 Kcne1
Kcne2 Kcnh2 Kcnip2 Kcnj11 Kcnj2 Kcnj3 Kcnj4 Kcnj5 Kcnj8 Kcnk1 Kcnq1 LOC101966280 LOC101966570 Mylk Plcb1 Pln Prkaca Prkar1a Ryr2 Scn5a Slc8a1 Snta1 Sntb1 Sntb2 Tnnc1
Tnnc2 Tnni1 Tnni2 Tnni3 Tnnt1 Tnnt2 Tnnt3 Tpm1 Tpm2

Identifier: PW:0001854
Parent terms: is a propranolol drug pathway
